Protein modification > tyrosine sulfation
Allium sativum, MapMan bin assignment (PLAZA 5.0)

Identifier: 18.6
Parent bin: Protein modification
Child terms with annotated genes: Protein modification > tyrosine sulfation > tyrosyl protein sulfotransferase (2)

Protein modification > tyrosine sulfation > tyrosyl protein sulfotransferase (2):
Asa2G06676, Asa2G02119
